Organism: Glycine soja

Inferred computationally, by protein orthology, from the curated rice pathway; names of forms and residue numbers follow that pathway's proteins.

Steps (the source gives no order; links and order are inferred where one step's product is used by another):

1. Formation of sulfite
Inputs: S-sulfanylglutathione + H2O + O2
Outputs: sulfite(2-) + GSH
Location: mitochondrial matrix
Catalyst: Homologues of Sulfur dioxygenase, sulfur dioxygenase activity (EC 1.13.11.18)
Where:
  GSH = glutathione
  Homologues of Sulfur dioxygenase = any of LOC114386229, LOC114376901
Leads to: step 2

2. Conversion of sulfite to sulfate
Inputs: H2O + sulfite(2-) + O2
Outputs: H2O2 + SO4(2-)
Location: mitochondrial matrix
Catalyst: Homologues of Sulfite oxidase, sulfite oxidase activity (EC 1.8.3.1)
Where:
  SO4(2-) = sulfate
  Homologues of Sulfite oxidase = any of LOC114411127, LOC114400288

3. Conversion of L-Cys to L-Ala
Inputs: a protein L-cysteine + L-Cys
Outputs: L-Ala + a protein-S-sulfanylcysteine
Location: mitochondrial matrix
Catalyst: Homologues of Cysteine desulfurase, cysteine desulfurase activity (EC 2.8.1.7)
Where:
  L-Cys = L-cysteine zwitterion
  L-Ala = L-alanine zwitterion
  Homologues of Cysteine desulfurase = any of LOC114373846, LOC114422658

4. Conversion of L-Cys to sulfide
Inputs: H2O + L-Cys
Outputs: NH3 + S(2-) + PYR
Location: peroxisomal matrix
Catalyst: Homologues of L-cysteine desulfhydrase 2, L-cysteine desulfhydrase activity (EC 4.4.1.1)
Where:
  S(2-) = sulfide(2-)
  PYR = pyruvate
  Homologues of L-cysteine desulfhydrase 2 = any of LOC114369965, LOC114377994, LOC114400557, LOC114407515, LOC114403152

5. Conversion of L-Cys to sulfide
Inputs: H2O + L-Cys
Outputs: NH3 + PYR + S(2-)
Location: cytosol
Catalyst: Homologues of L-cysteine desulfhydrase 1, L-cysteine desulfhydrase activity (EC 4.4.1.1)
Where:
  Homologues of L-cysteine desulfhydrase 1 = any of LOC114369965, LOC114377994, LOC114400557, LOC114407515, LOC114403152

6. Conversion of 3-mercaptopyruvate to pyruvate
Inputs: 3MPYR + HCN
Outputs: HSCN + PYR
Location: mitochondrial matrix
Catalyst: Homologues of thiosulfate sulfurtransferase [cytosol], 3-mercaptopyruvate sulfurtransferase activity (EC 2.8.1.2)
Where:
  3MPYR = 3-mercaptopyruvate
  HCN = hydrogen cyanide
  HSCN = thiocyanate
  Homologues of thiosulfate sulfurtransferase = any of LOC114422089, LOC114388295

Members (13): LOC114369965, LOC114373846, LOC114376901, LOC114377994, LOC114386229, LOC114388295, LOC114400288, LOC114400557, LOC114403152, LOC114407515, LOC114411127, LOC114422089, LOC114422658

Pathway: Cysteine degradation
Plant Reactome R-GSO-1119612; GO: L-cysteine catabolic process (GO:0019448)

Part of: Amino acid catabolism